Organism: Haloprofundus halobius SEDH52, genome GCF_020097835.1 (Euryarchaeota); 11 of 24 orthologous groups of one pathway present.

- CysG, Uroporphyrinogen-III C-methyltransferase (COG0007; EC 2.1.1.107): LAQ74_RS14745 (WP_224333283.1, 274 aa)
  uroporphyrinogen III + 2 S-adenosyl-L-methionine = precorrin-2 + 2 S-adenosyl-L-homocysteine + H(+)
- CobL, Precorrin-6B methylase 1 (COG2241; EC 2.1.1.132): LAQ74_RS15970 (WP_224333550.1, 281 aa)
  precorrin-6B + 2 S-adenosyl-L-methionine = precorrin-8X + 2 S-adenosyl-L-homocysteine + CO2 + 3 H(+)
- CobB, Cobyrinic acid a,c-diamide synthase (COG1797; EC 6.3.5.9;EC6.3.5.11): LAQ74_RS11640 (WP_224332713.1, 467 aa)
  hydrogenobyrinate + 2 L-glutamine + 2 ATP + 2 H2O = hydrogenobyrinate a,c-diamide + 2 L-glutamate + 2 ADP + 2 phosphate + 2 H(+); cob(II)yrinate + 2 L-glutamine + 2 ATP + 2 H2O = cob(II)yrinate a,c diamide + 2 L-glutamate + 2 ADP + 2 phosphate + 2 H(+)
- BtuR, ATP:corrinoid adenosyltransferase (COG2109; EC 2.5.1.17): LAQ74_RS11630 (WP_224332711.1, 230 aa)
  (1) 2 cob(II)alamin + reduced [electron-transfer flavoprotein] + 2 ATP = 2 adenosylcob(III)alamin + 2 triphosphate + oxidized [electron-transfer flavoprotein] + 3 H(+). (2) 2 cob(II)yrinate a,c diamide + reduced [electron-transfer flavoprotein] + 2 ATP = 2 adenosylcob(III)yrinate a,c-diamide + 2 triphosphate + oxidized [electron-transfer flavoprotein] + 3 H(+)
- PduO, Cob(II)alamin adenosyltransferase (COG2096; EC 2.5.1.17): LAQ74_RS03170 (WP_224335011.1, 177 aa)
  (1) 2 cob(II)alamin + reduced [electron-transfer flavoprotein] + 2 ATP = 2 adenosylcob(III)alamin + 2 triphosphate + oxidized [electron-transfer flavoprotein] + 3 H(+). (2) 2 cob(II)yrinate a,c diamide + reduced [electron-transfer flavoprotein] + 2 ATP = 2 adenosylcob(III)yrinate a,c-diamide + 2 triphosphate + oxidized [electron-transfer flavoprotein] + 3 H(+)
- CobQ, Cobyric acid synthase (COG1492; EC 6.3.5.10): LAQ74_RS11625 (WP_224332710.1, 534 aa)
  adenosylcob(III)yrinate a,c-diamide + 4 L-glutamine + 4 ATP + 4 H2O = adenosylcob(III)yrate + 4 L-glutamate + 4 ADP + 4 phosphate + 4 H(+)
- CbiB, Cobalamin biosynthesis protein CobD/CbiB (COG1270; EC 6.3.1.10): LAQ74_RS11680 (WP_224332719.1, 319 aa)
  (1) (R)-1-aminopropan-2-yl phosphate + adenosylcob(III)yrate + ATP = adenosylcob(III)inamide phosphate + ADP + phosphate + H(+). (2) (R)-1-aminopropan-2-ol + adenosylcob(III)yrate + ATP = adenosylcob(III)inamide + ADP + phosphate + H(+)
- CobY, GTP:adenosylcobinamide-phosphate guanylyltransferase (COG2266; EC 2.7.7.62): LAQ74_RS11670 (WP_224332717.1, 216 aa)
  adenosylcob(III)inamide phosphate + GTP + H(+) = adenosylcob(III)inamide-GDP + diphosphate
- CobS, Cobalamin synthase CobS (adenosylcobinamide-GDP ribazoletransferase) (COG0368; EC 2.7.8.26): LAQ74_RS11675 (WP_224332718.1, 255 aa)
  (1) alpha-ribazole + adenosylcob(III)inamide-GDP = adenosylcob(III)alamin + GMP + H(+). (2) alpha-ribazole 5'-phosphate + adenosylcob(III)inamide-GDP = adenosylcob(III)alamin 5'-phosphate + GMP + H(+)
- SirB, Sirohydrochlorin ferrochelatase (COG2138; EC 4.99.1.3): LAQ74_RS08165 (WP_224336981.1, 291 aa)
  (1) Co-sirohydrochlorin + 2 H(+) = sirohydrochlorin + Co(2+). (2) Co-precorrin-2 + 3 H(+) = precorrin-2 + Co(2+)
- CbiZ, Adenosylcobinamide hydrolase (COG1865; EC 3.5.1.90): LAQ74_RS11655 (WP_224332716.1, 247 aa)
  adenosylcob(III)inamide + H2O = (R)-1-aminopropan-2-ol + adenosylcob(III)yrate
Not found in this genome: CobF (COG2243), CobJ (COG1010), CobM (COG2875), CobK (COG2099), CobL (COG2242), CobH (COG2082), CobN (COG1429), CobT2 (COG4547), CobU (COG2087), CbiK (COG4822), CbiG (COG2073), CbiD (COG1903), CobT (COG2038)

Pathway or system: Cobalamine/B12 biosynthesis.
